# Hspa1l
Organism: Mus musculus (translated from human by orthology)
Evidence: text mining, prediction, high-throughput screens or automatic expansion of pathway diagrams; not curated as such by hand
Identifier: P16627
Protein name: Heat shock 70 kDa protein 1-like

Text-mined or predicted regulation:
Transcription factors without a cited paper, each regulates transcription of Hspa1l: Egr1 [ENCODE-proximal, PAZAR, DoRothEA confidence D]; Gtf2b, Sirt6, Zbtb7a [ENCODE-proximal]; Stat1 [PAZAR, DoRothEA confidence D]